UDP-N-acetyl-alpha-D-glucosamine biosynthesis in Methanobrevibacter oralis

Class: Nucleotide-sugar biosynthesis. Proteins placed by automatic annotation (unreviewed entries).

Sub-pathway: UDP-N-acetyl-alpha-D-glucosamine from N-acetyl-alpha-D-glucosamine 1-phosphate
Step 1 of 1: UDP-N-acetylglucosamine diphosphorylase (EC 2.7.7.23); glucosamine-1-phosphate N-acetyltransferase (EC 2.3.1.157). Genes: rmlA (MBORA_15170, A0A165ZX01)
  N-acetyl-alpha-D-glucosamine 1-phosphate + UTP + H(+) = UDP-N-acetyl-alpha-D-glucosamine + diphosphate [RHEA:13509]
  alpha-D-glucosamine 1-phosphate + acetyl-CoA = N-acetyl-alpha-D-glucosamine 1-phosphate + CoA + H(+) [RHEA:13725]
